LPS lipid A biosynthesis in Pseudooceanicola atlanticus

Class: Bacterial outer membrane biogenesis. Proteins placed by automatic annotation (unreviewed entries).

Member: UDP-N-acetylglucosamine diphosphorylase (EC 2.7.7.23); glucosamine-1-phosphate N-acetyltransferase (EC 2.3.1.157). Genes: glmU (ATO9_13085, A0A0A0EH80)
  N-acetyl-alpha-D-glucosamine 1-phosphate + UTP + H(+) = UDP-N-acetyl-alpha-D-glucosamine + diphosphate [RHEA:13509]
  alpha-D-glucosamine 1-phosphate + acetyl-CoA = N-acetyl-alpha-D-glucosamine 1-phosphate + CoA + H(+) [RHEA:13725]
